Geovibrio_thiophilus_DSM_11263 (FreilichLab/Supplementary_methanogenesis): Exchange and demand reactions
Organism: Geovibrio thiophilus
80 reactions.

Boundary reactions, extracellular_0, both ways: Acetate; ala-L-asp-L; L-Asparagine; L-Valine; gly-asn-L; Mn2+; Cd2+; D-Methionine; L-Leucine; Sucrose; Gly-Met; H2S2O3; L-Malate; Phosphate; L-Proline; Dulcose; Zn2+; Mg; gly-pro-L; Nitrate; D-Mannitol; L-methionine R-oxide; D-Fructose; Cys-Gly; Gly-Tyr; H2O; L-Methionine; Salicin; Gly-Leu; NH3; ala-L-glu-L; Uracil; L-Isoleucine; Formate; Molybdate; Hg2+; Ala-His; Vitamin B12r; Na+; Fe2+; TRHL; L-Methionine S-oxide; L-Aspartate; ala-L-Thr-L; Maltose; Cl-; Ca2+; gly-glu-L; Ursin; Gly-Gln; Sorbitol; Pb; met-L-ala-L; Gly-Cys; Fumarate; Isobutyrate; gly-asp-L; Co2+; GLUM; D-Mannose; Ala-Gln; Gly-Phe; Cu2+; Sulfate; L-alanylglycine; Succinate; Vitamin B12; fe3; H2S; Cbl; K+; Ala-Leu; N-Acetyl-D-glucosamine.

Boundary reactions, extracellular_0, leaves the system: O2; D-Glucose; CO2; H+.

Boundary reactions, cytosol_0, both ways: Biomass; glycogen(n-1); S-Adenosyl-4-methylthio-2-oxobutanoate.